Photosystem I in Mahella australiensis 50-1 BON

Genome GCF_000213255.1 (Clostridia); 1 of 17 orthologous groups present.

- Ycf37, Photosystem I assembly protein Ycf37, contains TPR repeats (COG5714): MAHAU_RS08955 (WP_013781407.1, 694 aa)
Not found in this genome: PsaA (COG5701), PsaB (COG5702), PsaC (COG5703), PsaD (COG5704), PsaE (COG5705), PsaF (COG5706), PsaI (COG5707), PsaJ (COG5708), PsaK (COG5709), PsaL (COG5710), PsaM (COG5711), Ycf4 (COG5712), Ycf3 (COG5713), Ycf33 (COG5715), LHCA5 (COG5743), PsaX (COG5745)
